Organism: Spirodela polyrhiza
Source: SpirodelaCyc enzyme list, placed on PMN pathways by enzyme name (computationally predicted pathway/genome database)

Steps:
1. oxaloacetate + L-glutamate <=> L-aspartate + 2-oxoglutarate (EC 2.6.1.1)
   enzyme: aspartate transaminase, encoded by SPIPO20G0028900, SPIPO18G0007900, SPIPO19G0006500, SPIPO28G0010000
2. L-aspartate + ATP => L-aspartyl-4-phosphate + ADP (EC 2.7.2.4)
   enzyme: aspartate kinase, encoded by SPIPO4G0062200, SPIPO26G0008900
3. L-aspartyl-4-phosphate + NADPH + H+ <=> L-aspartate 4-semialdehyde + phosphate + NADP+ (EC 1.2.1.11)
   enzyme: aspartate-semialdehyde dehydrogenase, encoded by SPIPO19G0024600
4. L-aspartate 4-semialdehyde + NAD(P)H + H+ => L-homoserine + NAD(P)+ (EC 1.1.1.3)
   enzyme: homoserine dehydrogenase, encoded by SPIPO3G0016500, SPIPO26G0008900
5. L-homoserine + ATP => H+ + O-phospho-L-homoserine + ADP (EC 2.7.1.39)
   enzyme: homoserine kinase, encoded by SPIPO16G0025500
6. O-phospho-L-homoserine + H2O => phosphate + L-threonine (EC 4.2.3.1)
   enzyme: threonine synthase, encoded by SPIPO1G0072100
7. L-threonine => (Z)-2-aminobutenoate + H2O
   enzyme: threonine deaminase, encoded by SPIPO9G0002700
8. (Z)-2-aminobutenoate => 2-iminobutanoate (spontaneous)
9. 2-iminobutanoate + H2O => 2-oxobutanoate + ammonium (EC 3.5.99.10; spontaneous)
   follows step 7
10. H+ + pyruvate + 2-oxobutanoate => (S)-2-aceto-2-hydroxybutanoate + CO2 (EC 2.2.1.6)
   no enzyme is linked to this step in the database
   follows step 7
11. H+ + (S)-2-aceto-2-hydroxybutanoate + NADPH => (R)-2,3-dihydroxy-3-methylpentanoate + NADP+ (EC 1.1.1.86)
   no enzyme is linked to this step in the database
12. (R)-2,3-dihydroxy-3-methylpentanoate => (3S)-3-methyl-2-oxopentanoate + H2O (EC 4.2.1.9)
   no enzyme is linked to this step in the database
13. L-glutamate + (3S)-3-methyl-2-oxopentanoate => L-isoleucine + 2-oxoglutarate (EC 2.6.1.42)
   no enzyme is linked to this step in the database

Genes (11): SPIPO20G0028900, SPIPO18G0007900, SPIPO19G0006500, SPIPO28G0010000, SPIPO4G0062200, SPIPO26G0008900, SPIPO19G0024600, SPIPO3G0016500, SPIPO16G0025500, SPIPO1G0072100, SPIPO9G0002700

This is the pathway superpathway of L-isoleucine biosynthesis I

Identifier: PWY-3001
Pathway class: L-isoleucine Biosynthesis
Sub-pathways: L-isoleucine biosynthesis I (from threonine); L-threonine biosynthesis; L-homoserine biosynthesis; L-aspartate biosynthesis
Linked pathways: oxaloacetate -> TCA cycle I (prokaryotic)
Evidence in the reference record: computational

Summary (from the reference record of this pathway):
In AraCyc: This pathway has been computationally predicted to exist in Arabidopsis thaliana and has been filtered through a preliminary screen of human curation, during which it was assessed, based on various cues found in the literature (e.g.: chemical compounds found in Arabidopsis; mention of pathway/reactions), that the pathway might be relevant in Arabidopsis. Nevertheless, its existence in Arabidopsis requires to be experimentally ascertained. Further curation will ensue to confirm the first pass of validation.
